AGORA2 Rickettsiella grylli: Heme synthesis
Organism: Rickettsiella grylli
9 reactions and 8 genes.

1. Ferrochelatase, Cytosol (FCLTc)
   Fe2+ + Protoporphyrin → 2 H+ + Protoheme  (cytosol)
   Genes: RICGR_RS02305

2. Heme O synthase (HEMEOS), EC 2.5.1.-
   Farnesyl diphosphate + H2O + Protoheme → Heme O + Diphosphate  (cytosol)
   Genes: RICGR_RS01145

3. glutamate-1-semialdehyde aminotransferase (G1SAT), EC 5.4.3.8
   L-Glutamate 1-semialdehyde ⇌ 5-Amino-4-oxopentanoate  (cytosol)
   Genes: RICGR_RS06340

4. Porphobilinogen Synthase (PPBNGS), EC 4.2.1.24
   2 5-Amino-4-oxopentanoate → 2 H2O + H+ + Porphobilinogen  (cytosol)
   Genes: RICGR_RS06130

5. Hydroxymethylbilane Synthase (HMBS), EC 2.5.1.61, 4.3.1.8
   H2O + 4 Porphobilinogen → Hydroxymethylbilane + 4 Ammonium  (cytosol)
   Genes: RICGR_RS00420

6. Uroporphyrinogen-Iii Synthase (UPP3S), EC 4.2.1.75
   Hydroxymethylbilane → H2O + Uroporphyrinogen III  (cytosol)
   Genes: RICGR_RS00495

7. Uroporphyrinogen Decarboxylase (Uroporphyrinogen Iii) (UPPDC1), EC 4.1.1.37
   4 H+ + Uroporphyrinogen III → 4 CO2 + Coproporphyrinogen III  (cytosol)
   Genes: RICGR_RS05625

8. Coproporphyrinogen Oxidase (O2 Required) (CPPPGO), EC 1.3.3.3
   Coproporphyrinogen III + 2 H+ + O2 → 2 CO2 + 2 H2O + Protoporphyrinogen IX  (cytosol)
   Genes: RICGR_RS02765

9. uroporphyrinogen decarboxylase (uroporphyrinogen I) (UPPDC2b), EC 4.1.1.37
   UroporphyrinogenI + 4 H+ → 4 CO2 + Coproporphyrinogen I  (cytosol)
   Genes: RICGR_RS05625